MapMan bin: Chromatin organisation > DNA methylation > ROS1-mediated DNA demethylation > ROS1-recruitment complex
Species: Amborella trichopoda
Database: MapMan bin assignment (PLAZA 5.0)
Identifier: 12.5.3.2
Parent bin: Chromatin organisation > DNA methylation > ROS1-mediated DNA demethylation
Child terms with annotated genes: Chromatin organisation > DNA methylation > ROS1-mediated DNA demethylation > ROS1-recruitment complex > component IDM1 (1); Chromatin organisation > DNA methylation > ROS1-mediated DNA demethylation > ROS1-recruitment complex > component IDM2/IDM3 (2); Chromatin organisation > DNA methylation > ROS1-mediated DNA demethylation > ROS1-recruitment complex > transposon-derived factor HDP1 (1); Chromatin organisation > DNA methylation > ROS1-mediated DNA demethylation > ROS1-recruitment complex > transposon-derived factor HDP2 (1)

Chromatin organisation > DNA methylation > ROS1-mediated DNA demethylation > ROS1-recruitment complex > component IDM1 (1):
ATR0787G219

Chromatin organisation > DNA methylation > ROS1-mediated DNA demethylation > ROS1-recruitment complex > component IDM2/IDM3 (2):
ATR0605G226, ATR0626G343

Chromatin organisation > DNA methylation > ROS1-mediated DNA demethylation > ROS1-recruitment complex > transposon-derived factor HDP1 (1):
ATR0752G176

Chromatin organisation > DNA methylation > ROS1-mediated DNA demethylation > ROS1-recruitment complex > transposon-derived factor HDP2 (1):
- ATR0626G281
